A KEGG organism pathway
Organism: Dipodomys ordii (Ord's kangaroo rat) (Eukaryotes > Animals > Mammals > Rodents)
Projected from a reference pathway through KEGG orthologs, so not all of it need apply to this organism.

Interactions and regulation (reference wiring, genes placed by orthology)
Key: -> activation, -| inhibition, => induced expression, =| repressed expression, --- binding, -+- dissociation, ..> indirect effect, -/- lost interaction, ... state change.
Uba1/Uba7 --- Uba52/Rps27a/Ubb
Prkn -/- Ube2l3/Ube2l6; the complex of Psma6 group (Psma6, Psma2, Psma4, Psma8, Psma7, Psma5, Psma1, Psma3, Psmb6, Psmb7, Psmb3, Psmb5, Psmb1, Psmb4, 105999121 [PSMB2]) + Psmc2 group (Psmc2, Psmc1, Psmc4, Psmc6, Psmc3, Psmc5, Psmd2, Psmd1, Psmd3, Psmd9, Psmd12, Psmd11, Psmd6, Psmd7, Psmd13, Psmd4, Psmd14, Psmd8, Adrm1); Snca; Gpr37; Septin5; Sncaip
Ube2l3/Ube2l6 --- Uba52/Rps27a/Ubb
Uba52/Rps27a/Ubb --- Uba52/Rps27a/Ubb
Snca -| the complex of Psma6 group + Psmc2 group
Snca -| Hspa5
Hspa5 -| Atf6; Ern1; Eif2ak3
Atf6 => Ddit3
Eif2ak3 -> Eif2s1
Eif2s1 -> Atf4
Atf4 => Ddit3
Ern1 -> Xbp1
Adenosine -> Adora2a
Adora2a -> Gnas/105991667 [GNAS]
Gnas/105991667 [GNAS] -> Adcy5
Adcy5 -> 3',5'-Cyclic AMP
3',5'-Cyclic AMP -> Prkacb/Prkaca
Calcium cation -> Calml3 group (Calml3, Calml5, Calml4, Calm1, Calm2, Calml6, Calm3)
Calml3 group -> Camk2d group (Camk2d, Camk2a, Camk2g, Camk2b)
Camk2d group -> Mapt (phosphorylation)
Prkn -> Plcg1
Plcg1 -> D-myo-Inositol 1,4,5-trisphosphate; Diacylglycerol
D-myo-Inositol 1,4,5-trisphosphate -> Itpr1/Itpr2/Itpr3
Itpr1/Itpr2/Itpr3 -> Calcium cation
Prkn -/- Maoa/Maob
Snca -/- Th
Dopamine -/- Drd2; Drd1
Drd2 -/- Gnai1/Gnai2/Gnai3
Gnai1/Gnai2/Gnai3 -/- Adcy5
Drd1 -/- Gnas/105991667 [GNAS]
Gnas/105991667 [GNAS] -/- Adcy5
Adcy5 -/- 3',5'-Cyclic AMP
3',5'-Cyclic AMP -/- Prkacb/Prkaca
Snca -| Slc18a2/Slc18a1
Rotenone -| Ndufv1 group (Ndufv1, Ndufv2, Ndufv3, Ndufa1, Ndufa2, Ndufa3, Coxfa4, Coxfa4l2, Ndufa5, Ndufa6, Ndufa7, Ndufa8, Ndufa9, Ndufa10, Ndufab1, Ndufa11, Ndufa12, Ndufb1, Ndufb2, Ndufb3, Ndufb4, Ndufb5, Ndufb6, Ndufb7, Ndufb8, Ndufb9, Ndufb10, Ndufb11, Ndufs1, Ndufs2, Ndufs3, Ndufs4, Ndufs5, Ndufs6, Ndufs7, Ndufs8, Ndufc1, Ndufc2, 105985350 [NDUFV2], 105985364 [NDUFV2], 105999149 [NDUFV2], 105985285 [NDUFB6], 106002430 [NDUFS3])
Manganese -| Sdha group (Sdha, Sdhb, Sdhc, Sdhd)
1-Methyl-4-phenylpyridinium -| Ndufv1 group
Pink1 -| Ndufv1 group
Snca -| Ndufv1 group
Calcium cation -> Vdac1 group (Vdac1, Slc25a5, Slc25a4, Slc25a31, Ppif, Vdac2, Vdac3)
Vdac1 group -> 105991774 [CYC]/105994518 [CYC]
105991774 [CYC]/105994518 [CYC] -> Casp9
Casp9 -> Casp3
Trap1 -| 105991774 [CYC]/105994518 [CYC]
Pink1 -/- Htra2
Htra2 -| 105991774 [CYC]/105994518 [CYC]
Apaf1 -> Casp9
Maneb -| 105993168 [UQCRFS1] group (105993168 [UQCRFS1], 105994609 [QCR1], 105982209 [QCR2], 105986007 [QCR6], 105982750 [QCR7], 105996728 [QCR8], 105984221 [QCR9], 105990368 [QCR10])
Pink1 -/- Prkn
Prkn -/- Mfn1/Mfn2
Park7 -/- Bcl2l1
Bcl2l1 -/- Bax
Bax -> 105991774 [CYC]/105994518 [CYC]
Prkn -/- Bax
Snca -| Kif5b group (Kif5b, Kif5a, Kif5c, Klc4, Klc2, Klc3, 105984995 [KLC])
Tubal3 group (Tubal3, Tuba1c, Tuba8, Tuba4a, Tuba3e, 105981516 [TUBA], 105987533 [TUBA], 105997195 [TUBA]) --- Tubb1/105985962 [TUBB]
Reactive oxygen species -| Keap1; Txn/Txn2
Txn/Txn2 -| the complex of Daxx + Map3k5
the complex of Daxx + Map3k5 -> Mapk10/Mapk9/Mapk8
Keap1 -| Nfe2l2
Nfe2l2 => Txn/Txn2
Daxx -/- Park7; Tp53
Park7 -/- the complex of Daxx + Map3k5; Nfe2l2; Tp53
Tp53 => Dusp1

Genes
Sdha (105983836): succinate dehydrogenase [ubiquinone] flavoprotein subunit, mitochondrial [K00234; EC 1.3.5.1]
Sdhb (105999999): succinate dehydrogenase [ubiquinone] iron-sulfur subunit, mitochondrial [K00235; EC 1.3.5.1]
Sdhc (105996544): succinate dehydrogenase (ubiquinone) cytochrome b560 subunit [K00236]
Sdhd (105980779): succinate dehydrogenase (ubiquinone) membrane anchor subunit [K00237]
Maoa (105996673): amine oxidase [flavin-containing] A [K00274; EC 1.4.3.4]
Maob (105996676): amine oxidase [flavin-containing] B [K00274; EC 1.4.3.4]
105993168: cytochrome b-c1 complex subunit Rieske, mitochondrial [K00411; EC 7.1.1.8]
105994609: ubiquinol-cytochrome c reductase core subunit 1 [K00414]
105982209: ubiquinol-cytochrome c reductase core subunit 2 [K00415]
105986007: ubiquinol-cytochrome c reductase subunit 6 [K00416]
105982750: ubiquinol-cytochrome c reductase subunit 7 [K00417]
105996728: ubiquinol-cytochrome c reductase subunit 8 [K00418]
105984221: ubiquinol-cytochrome c reductase subunit 9 [K00419]
105990368: ubiquinol-cytochrome c reductase subunit 10 [K00420]
Th (105989150): tyrosine 3-monooxygenase isoform X1 [K00501; EC 1.14.16.2]
Plcg1 (105981663): 1-phosphatidylinositol 4,5-bisphosphate phosphodiesterase gamma-1 [K01116; EC 3.1.4.11]
Apaf1 (105987659): apoptotic protease-activating factor 1 [K02084]
Atp5pb (105991938): F-type H+-transporting ATPase subunit b [K02127]
Atp5mc1 (105980099): F-type H+-transporting ATPase subunit c [K02128]
Atp5mc3 (105996360): F-type H+-transporting ATPase subunit c [K02128]
Atp5mc2 (105997958): F-type H+-transporting ATPase subunit c [K02128]
Atp5pf (105996814): F-type H+-transporting ATPase subunit 6 [K02131]
Atp5f1a (105984640): F-type H+-transporting ATPase subunit alpha [K02132]
Atp5f1b (105989404): ATP synthase subunit beta, mitochondrial [K02133; EC 7.1.2.2]
Atp5f1d (105990324): F-type H+-transporting ATPase subunit delta [K02134]
Atp5f1e (105991684): F-type H+-transporting ATPase subunit epsilon [K02135]
Atp5f1c (105980508): F-type H+-transporting ATPase subunit gamma [K02136]
Atp5po (105994120): F-type H+-transporting ATPase subunit O [K02137]
Bax (105994373): apoptosis regulator BAX [K02159]
Calml3 (105980475): calmodulin-like protein 3 [K02183]
Calml5 (105980483): calmodulin-like protein 5 [K02183]
Calml4 (105982262): calmodulin-like protein 4 isoform X1 [K02183]
Calm1 (105984794): calmodulin [K02183]
Calm2 (105986867): calmodulin [K02183]
Calml6 (105997102): LOW QUALITY PROTEIN: calmodulin-like protein 6 [K02183]
Calm3 (105998081): calmodulin [K02183]
Casp3 (105992928): caspase-3 [K02187; EC 3.4.22.56]
105982358: cytochrome c oxidase subunit 5a [K02264]
105988216: cytochrome c oxidase subunit 5b [K02265]
105992451: cytochrome c oxidase subunit 6A1, mitochondrial [K02266]
105993119: cytochrome c oxidase subunit 6B1 [K02267]
Cox7a2l (105986822): cytochrome c oxidase subunit 7A-related protein, mitochondrial [K02270]
105993116: cytochrome c oxidase subunit 7A1, mitochondrial isoform X1 [K02270]
105985338: cytochrome c oxidase subunit 7c [K02272]
105989205: cytochrome c oxidase subunit 8A, mitochondrial [K02273]
Daxx (105999884): death domain-associated protein 6 isoform X1 [K02308]
Psma1 (105999174): proteasome subunit alpha type-1 [K02725; EC 3.4.25.1]
Psma2 (105998337): proteasome subunit alpha type-2 [K02726; EC 3.4.25.1]
Psma3 (105986156): proteasome subunit alpha type-3 [K02727; EC 3.4.25.1]
Psma4 (105982526): proteasome subunit alpha type-4 [K02728; EC 3.4.25.1]
Psma5 (105997487): proteasome subunit alpha type-5 [K02729; EC 3.4.25.1]
Psma6 (105982669): proteasome subunit alpha type-6 [K02730; EC 3.4.25.1]
Psma8 (105984614): proteasome subunit alpha type-7-like isoform X1 [K02731; EC 3.4.25.1]
Psma7 (105996353): proteasome subunit alpha type-7 [K02731; EC 3.4.25.1]
Psmb1 (106001573): proteasome subunit beta type-1 [K02732; EC 3.4.25.1]
105999121: uncharacterized protein LOC105999121 [K02734; EC 3.4.25.1]
Psmb3 (106000704): proteasome subunit beta type-3 [K02735; EC 3.4.25.1]
Psmb4 (105984993): proteasome subunit beta type-4 [K02736; EC 3.4.25.1]
Psmb5 (105992552): proteasome subunit beta type-5 [K02737; EC 3.4.25.1]
Psmb6 (105983548): proteasome subunit beta type-6 isoform X1 [K02738; EC 3.4.25.1]
Psmb7 (105989385): proteasome subunit beta type-7 [K02739; EC 3.4.25.1]
Uba52 (105994768): ubiquitin-60S ribosomal protein L40 [K02927]
Rps27a (105986879): ubiquitin-40S ribosomal protein S27a [K02977]
Psmd2 (105998367): 26S proteasome regulatory subunit N1 [K03028]
Psmd4 (105984963): 26S proteasome regulatory subunit N10 [K03029]
Psmd14 (105996348): 26S proteasome non-ATPase regulatory subunit 14 [K03030]
Psmd8 (105993169): 26S proteasome regulatory subunit N12 [K03031]
Psmd1 (105989142): 26S proteasome regulatory subunit N2 [K03032]
Psmd3 (106003198): 26S proteasome regulatory subunit N3 [K03033]
Psmd12 (106003213): 26S proteasome regulatory subunit N5 [K03035]
Psmd11 (105985831): 26S proteasome regulatory subunit N6 [K03036]
Psmd6 (105981377): 26S proteasome regulatory subunit N7 [K03037]
Psmd7 (105983144): 26S proteasome regulatory subunit N8 [K03038]
Psmd13 (105998566): 26S proteasome regulatory subunit N9 [K03039]
Psmc2 (106000072): 26S proteasome regulatory subunit T1 [K03061]
Psmc1 (105985049): 26S proteasome regulatory subunit T2 [K03062]
Psmc4 (106000885): 26S proteasome regulatory subunit T3 [K03063]
Psmc6 (105982661): 26S proteasome regulatory subunit T4 [K03064]
Psmc3 (105996074): 26S proteasome regulatory subunit T5 [K03065]
Psmc5 (105998528): 26S proteasome regulatory subunit T6 [K03066]
Uba1 (106000311): ubiquitin-like modifier-activating enzyme 1 [K03178; EC 6.2.1.45]
Eif2s1 (105982756): eukaryotic translation initiation factor 2 subunit 1 [K03237]
Txn (105990827): thioredoxin [K03671]
Txn2 (105992127): thioredoxin, mitochondrial [K03671]
Ndufs1 (105980424): LOW QUALITY PROTEIN: NADH-ubiquinone oxidoreductase 75 kDa subunit, mitochondrial [K03934; EC 7.1.1.2]
Ndufs2 (105996536): NADH dehydrogenase [ubiquinone] iron-sulfur protein 2, mitochondrial [K03935; EC 7.1.1.2]
Ndufs3 (105996018): NADH dehydrogenase [ubiquinone] iron-sulfur protein 3, mitochondrial [K03936; EC 7.1.1.2]
106002430: NADH dehydrogenase [ubiquinone] iron-sulfur protein 3, mitochondrial [K03936; EC 7.1.1.2]
Ndufs4 (105987397): NADH dehydrogenase (ubiquinone) Fe-S protein 4 [K03937]
Ndufs5 (105986082): NADH dehydrogenase (ubiquinone) Fe-S protein 5 [K03938]
Ndufs6 (105983781): NADH dehydrogenase (ubiquinone) Fe-S protein 6 [K03939]
Ndufs7 (105990499): NADH dehydrogenase [ubiquinone] iron-sulfur protein 7, mitochondrial isoform X1 [K03940; EC 7.1.1.2]
Ndufs8 (105989165): NADH dehydrogenase [ubiquinone] iron-sulfur protein 8, mitochondrial [K03941; EC 7.1.1.2]
Ndufv1 (105989244): NADH dehydrogenase [ubiquinone] flavoprotein 1, mitochondrial [K03942; EC 7.1.1.2]
105985350: LOW QUALITY PROTEIN: NADH dehydrogenase [ubiquinone] flavoprotein 2, mitochondrial-like [K03943; EC 7.1.1.2]
105985364: LOW QUALITY PROTEIN: NADH dehydrogenase [ubiquinone] flavoprotein 2, mitochondrial-like [K03943; EC 7.1.1.2]
105999149: LOW QUALITY PROTEIN: NADH dehydrogenase [ubiquinone] flavoprotein 2, mitochondrial-like [K03943; EC 7.1.1.2]
Ndufv2 (106001293): NADH dehydrogenase [ubiquinone] flavoprotein 2, mitochondrial [K03943; EC 7.1.1.2]
Ndufv3 (105993991): NADH dehydrogenase (ubiquinone) flavoprotein 3 [K03944]
Ndufa1 (105988285): NADH dehydrogenase (ubiquinone) 1 alpha subcomplex subunit 1 [K03945]
Ndufa2 (105988719): NADH dehydrogenase (ubiquinone) 1 alpha subcomplex subunit 2 [K03946]
Ndufa3 (105994336): NADH dehydrogenase (ubiquinone) 1 alpha subcomplex subunit 3 [K03947]
Coxfa4 (105988414): NADH dehydrogenase (ubiquinone) 1 alpha subcomplex subunit 4 [K03948]
Coxfa4l2 (105989873): NADH dehydrogenase (ubiquinone) 1 alpha subcomplex subunit 4 [K03948]
Ndufa5 (105988419): NADH dehydrogenase (ubiquinone) 1 alpha subcomplex subunit 5 [K03949]
Ndufa6 (105991969): NADH dehydrogenase (ubiquinone) 1 alpha subcomplex subunit 6 [K03950]
Ndufa7 (105998753): NADH dehydrogenase (ubiquinone) 1 alpha subcomplex subunit 7 [K03951]
Ndufa8 (105996106): NADH dehydrogenase (ubiquinone) 1 alpha subcomplex subunit 8 [K03952]
Ndufa9 (105991041): NADH dehydrogenase (ubiquinone) 1 alpha subcomplex subunit 9 [K03953]
Ndufa10 (106000790): NADH dehydrogenase (ubiquinone) 1 alpha subcomplex subunit 10 [K03954]
Ndufab1 (105981818): NADH dehydrogenase (ubiquinone) 1 alpha/beta subcomplex 1, acyl-carrier protein [K03955]
Ndufa11 (105990494): NADH dehydrogenase (ubiquinone) 1 alpha subcomplex subunit 11 [K03956]
Ndufb1 (105985899): NADH dehydrogenase (ubiquinone) 1 beta subcomplex subunit 1 [K03957]
Ndufb2 (105989469): NADH dehydrogenase (ubiquinone) 1 beta subcomplex subunit 2 [K03958]
Ndufb3 (105994391): NADH dehydrogenase (ubiquinone) 1 beta subcomplex subunit 3 [K03959]
Ndufb4 (105988003): NADH dehydrogenase (ubiquinone) 1 beta subcomplex subunit 4 [K03960]
Ndufb5 (105998854): NADH dehydrogenase (ubiquinone) 1 beta subcomplex subunit 5 [K03961]
105985285: NADH dehydrogenase (ubiquinone) 1 beta subcomplex subunit 6 [K03962]
Ndufb6 (105993432): NADH dehydrogenase (ubiquinone) 1 beta subcomplex subunit 6 [K03962]
Ndufb7 (105999262): NADH dehydrogenase (ubiquinone) 1 beta subcomplex subunit 7 [K03963]
Ndufb8 (105986748): NADH dehydrogenase (ubiquinone) 1 beta subcomplex subunit 8 [K03964]
Ndufb9 (106001772): NADH dehydrogenase (ubiquinone) 1 beta subcomplex subunit 9 [K03965]
Ndufb10 (105981905): NADH dehydrogenase (ubiquinone) 1 beta subcomplex subunit 10 [K03966]
Ndufc1 (105995692): NADH dehydrogenase (ubiquinone) 1 subunit C1 [K03967]
Ndufc2 (105983863): NADH dehydrogenase (ubiquinone) 1 subunit C2 [K03968]
Drd1 (105985495): dopamine receptor D1 [K04144]
Drd2 (105980716): dopamine receptor D2 [K04145]
Gpr37 (105988351): prosaposin receptor [K04243]
Adora2a (105984144): adenosine receptor A2a [K04266]
Prkacb (105987133): cAMP-dependent protein kinase catalytic subunit beta isoform X1 [K04345; EC 2.7.11.11]
Prkaca (105999274): cAMP-dependent protein kinase catalytic subunit alpha [K04345; EC 2.7.11.11]
Atf4 (105992070): cyclic AMP-dependent transcription factor ATF-4 [K04374]
Mapt (105998555): microtubule-associated protein tau isoform X1 [K04380]
Casp9 (105989961): caspase-9 isoform X1 [K04399; EC 3.4.22.62]
Map3k5 (105993516): mitogen-activated protein kinase kinase kinase 5 [K04426; EC 2.7.11.25]
Mapk10 (105988509): mitogen-activated protein kinase 10 isoform X1 [K04440; EC 2.7.11.24]
Mapk9 (105996777): mitogen-activated protein kinase 9 isoform X1 [K04440; EC 2.7.11.24]
Mapk8 (105998906): mitogen-activated protein kinase 8 isoform X1 [K04440; EC 2.7.11.24]
Tp53 (105983546): cellular tumor antigen p53 isoform X1 [K04451]
Ddit3 (105989294): DNA damage-inducible transcript 3 protein [K04452]
Camk2d (105991220): calcium/calmodulin-dependent protein kinase type II subunit delta isoform X1 [K04515; EC 2.7.11.17]
Camk2a (105992583): calcium/calmodulin-dependent protein kinase type II subunit alpha isoform X1 [K04515; EC 2.7.11.17]
Camk2g (105992642): calcium/calmodulin-dependent protein kinase type II subunit gamma [K04515; EC 2.7.11.17]
Camk2b (105998261): calcium/calmodulin-dependent protein kinase type II subunit beta [K04515; EC 2.7.11.17]
Snca (105995858): alpha-synuclein [K04528]
Ube2l3 (105997233): ubiquitin-conjugating enzyme E2 L3 [K04552; EC 2.3.2.23]
Ube2l6 (105995377): ubiquitin/ISG15-conjugating enzyme E2 L6 [K04553; EC 2.3.2.23]
Ube2j2 (105984080): ubiquitin-conjugating enzyme E2 J2 [K04554; EC 2.3.2.23]
Ube2g2 (105998255): ubiquitin-conjugating enzyme E2 G2 [K04555; EC 2.3.2.23]
Prkn (105991798): E3 ubiquitin-protein ligase parkin [K04556; EC 2.3.2.31]
Septin5 (105997196): septin 5 [K04557]
Sncaip (105985174): synphilin-1 [K04558]
Sod1 (105994099): superoxide dismutase [Cu-Zn] [K04565; EC 1.15.1.1]
Bcl2l1 (105981697): bcl-2-like protein 1 isoform X1 [K04570]
Gnai1 (105992957): guanine nucleotide-binding protein G(i) subunit alpha [K04630]
Gnai2 (105994573): guanine nucleotide-binding protein G(i) subunit alpha [K04630]
Gnai3 (105997470): guanine nucleotide-binding protein G(i) subunit alpha [K04630]
Gnas (105991666): guanine nucleotide-binding protein G(s) subunit alpha isoform X1 [K04632]
105991667: neuroendocrine secretory protein 55-like [K04632]
Itpr1 (105981338): inositol 1,4,5-trisphosphate receptor type 1 isoform X1 [K04958]
Itpr2 (106001099): inositol 1,4,5-trisphosphate receptor type 2 isoform X1 [K04959]
Itpr3 (105999871): inositol 1,4,5-trisphosphate receptor type 3 isoform X1 [K04960]
Ryr3 (105984201): ryanodine receptor 3 [K04963]
Slc6a3 (105983816): solute carrier family 6 (neurotransmitter transporter, dopamine) member 3 [K05036]
Uchl1 (105980218): ubiquitin carboxyl-terminal hydrolase isozyme L1 [K05611; EC 3.4.19.12]
Nfe2l2 (105996138): nuclear factor erythroid 2-related factor 2 [K05638]
Park7 (105999800): protein deglycase DJ-1 [K05687; EC 3.5.1.124]
Pink1 (105999190): serine/threonine-protein kinase PINK1, mitochondrial [K05688; EC 2.7.11.1]
Vdac1 (105996772): voltage-dependent anion-selective channel protein 1 [K05862]
Slc25a5 (105988303): ADP/ATP translocase 2 [K05863]
Slc25a4 (105992756): ADP/ATP translocase 1 [K05863]
Slc25a31 (105999757): ADP/ATP translocase 4 [K05863]
Mfn2 (105997460): mitofusin-2 [K06030; EC 3.6.5.-]
Adrm1 (105996344): 26S proteasome regulatory subunit N13 [K06691]
Psmd9 (105990655): 26S proteasome regulatory subunit N4 [K06693]
Tubal3 (105980368): LOW QUALITY PROTEIN: tubulin alpha chain-like 3 [K07374]
105981516: tubulin alpha-1B chain-like [K07374]
Tuba1c (105987526): tubulin alpha-1C chain [K07374]
105987533: tubulin alpha-1A chain [K07374]
Tuba8 (105991067): LOW QUALITY PROTEIN: tubulin alpha-8 chain [K07374]
Tuba4a (105996598): tubulin alpha-4A chain [K07374]
Tuba3e (105997194): tubulin alpha-3E chain [K07374]
105997195: tubulin alpha-3 chain [K07374]
105985962: tubulin beta-2A chain-like [K07375]
Tubb1 (105991615): tubulin beta-1 chain [K07375]
Adcy5 (105987907): adenylate cyclase type 5 [K08045; EC 4.6.1.1]
Slc18a2 (105986707): MFS transporter, DHA1 family, solute carrier family 18 (vesicular amine transporter), member A1/2 [K08155]
Slc18a1 (105992356): MFS transporter, DHA1 family, solute carrier family 18 (vesicular amine transporter), member A1/2 [K08155]
Htra2 (105999574): serine protease HTRA2, mitochondrial [K08669; EC 3.4.21.108]
105991774: cytochrome c, somatic [K08738]
105994518: cytochrome c, testis-specific [K08738]
Ubb (105997570): polyubiquitin-B [K08770]
Lrrk2 (105987537): leucine-rich repeat serine/threonine-protein kinase 2 isoform X1 [K08844; EC 2.7.11.1]
Ern1 (106003186): serine/threonine-protein kinase/endoribonuclease IRE1 [K08852; EC 2.7.11.1, 3.1.26.-]
Eif2ak3 (106000275): eukaryotic translation initiation factor 2-alpha kinase 3 [K08860; EC 2.7.11.1]
Xbp1 (105984314): LOW QUALITY PROTEIN: X-box-binding protein 1 [K09027]
Atf6 (105996547): cyclic AMP-dependent transcription factor ATF-6 alpha isoform X1 [K09054]
Trap1 (105981876): TNF receptor-associated protein 1 [K09488]
Hspa5 (105989376): 78 kDa glucose-regulated protein [K09490; EC 5.6.1.10]
Ppif (105992650): peptidyl-prolyl cis-trans isomerase F, mitochondrial [K09565; EC 5.2.1.8]
Kif5b (105984486): kinesin-1 heavy chain [K10396; EC 5.6.1.3]
Kif5a (105987897): kinesin heavy chain isoform 5A isoform X1 [K10396; EC 5.6.1.3]
Kif5c (105994446): kinesin heavy chain isoform 5C [K10396; EC 5.6.1.3]
105984995: kinesin light chain 1 [K10407]
Klc4 (105987810): kinesin light chain 4 isoform X1 [K10407]
Klc2 (105989194): kinesin light chain 2 [K10407]
Klc3 (105998112): kinesin light chain 3 isoform X1 [K10407]
Keap1 (105999069): kelch-like ECH-associated protein 1 [K10456]
Ube2g1 (105983319): ubiquitin-conjugating enzyme E2 G1 [K10575; EC 2.3.2.23]
Ube2j1 (105985980): ubiquitin-conjugating enzyme E2 J1 isoform X1 [K10578; EC 2.3.2.23]
Uba7 (105994628): ubiquitin-like modifier-activating enzyme 7 isoform X1 [K10698; EC 6.2.1.45]
Ndufb11 (106000312): NADH dehydrogenase (ubiquinone) 1 beta subcomplex subunit 11 [K11351]
Ndufa12 (105990858): NADH dehydrogenase (ubiquinone) 1 alpha subcomplex subunit 12 [K11352]
Slc39a1 (105984921): solute carrier family 39 (zinc transporter), member 1/2/3 [K14709]
Slc39a3 (105990274): solute carrier family 39 (zinc transporter), member 1/2/3 [K14709]
Slc39a2 (105995817): solute carrier family 39 (zinc transporter), member 1/2/3 [K14709]
Slc39a4 (105999010): solute carrier family 39 (zinc transporter), member 4 [K14710]
Slc39a5 (105990246): solute carrier family 39 (zinc transporter), member 5 [K14711]
Slc39a6 (105984678): solute carrier family 39 (zinc transporter), member 6 [K14712]
Slc39a7 (105999875): solute carrier family 39 (zinc transporter), member 7 [K14713]
Slc39a8 (105991224): solute carrier family 39 (zinc transporter), member 8 [K14714]
Slc39a9 (105985706): solute carrier family 39 (zinc transporter), member 9 [K14715]
Slc39a10 (105980953): solute carrier family 39 (zinc transporter), member 10 [K14716]
Slc39a11 (106003092): solute carrier family 39 (zinc transporter), member 11 [K14717]
Slc39a13 (105996082): solute carrier family 39 (zinc transporter), member 13 [K14719]
Slc39a14 (105999438): solute carrier family 39 (zinc transporter), member 14 [K14720]
Vdac2 (105992684): voltage-dependent anion-selective channel protein 2 [K15040]
Vdac3 (105993234): voltage-dependent anion-selective channel protein 3 [K15041]
Mcu (105992633): calcium uniporter protein, mitochondrial [K20858]
Dusp1 (105985414): dual specificity protein phosphatase 1 [K21278; EC 3.1.3.16, 3.1.3.48]
Mfn1 (105998865): mitofusin-1 isoform X1 [K21356; EC 3.6.5.-]
Slc11a2 (105987543): natural resistance-associated macrophage protein 2 [K21398]

Name of this pathway: Parkinson disease - Dipodomys ordii (Ord's kangaroo rat)
KEGG pathway dord05012
Class: Human Diseases > Neurodegenerative disease

Parkinson disease (PD) is a progressive neurodegenerative movement disorder that results primarily from the death of dopaminergic (DA) neurons in the substantia nigra pars compacta (SNc). Both environmental factors and mutations in familial PD-linked genes such as SNCA, Parkin, DJ-1, PINK1 and LRRK2 are associated with PD pathogenesis. These pathogenic mutations and environmental factors are known to cause disease due to oxidative stress, intracellular Ca2+ homeostasis impairment, mitochondrial dysfunctions and altered protein handling compromising key roles of DA neuronal function and survival. The demise of DA neurons located in the SNc leads to a drop in the dopaminergic input to the striatum, which is hypothesized to impede movement by inducing hypo and hyper activity in striatal spiny projection neurons (SPNs) of the direct (dSPNs) and indirect (iSPNs) pathways in the basal ganglia, respectively.
